MapMan bin: Phytohormone action > abscisic acid > biosynthesis > neoxanthin synthase (ABA4)
Species: Musa acuminata
Database: MapMan bin assignment (PLAZA 5.0)
Identifier: 11.1.1.2
Parent bin: Phytohormone action > abscisic acid > biosynthesis

Genes assigned to this bin (2):
- Ma07_g11750
- Ma10_g25410
